NAD Metabolism in Derxia lacustris HL 12
Subsystem of EMBL GEMs Derxia lacustris HL 12, a genome-scale metabolic model of Derxia lacustris HL 12. It holds 4 reactions and 4 genes.
The model file names no subsystems; reactions are grouped by the subsystem or pathway that their identifiers have in BiGG, VMH, KEGG or MetaCyc, so a group may be only a fragment of its pathway.

- ATP + Deamino-NAD+ + L-Glutamine + H2O => AMP + L-Glutamate + H+ + NAD+ + Diphosphate in the cytosol. Nicotinate-mononucleotide adenylyltransferase (EC 6.3.5.1), encoded by WP_085314407.1 or WP_085316976.1 or WP_085317244.1.
- H2O + NMN => Phosphate + N Ribosylnicotinamide C11H15N2O5 in the cytosol. Nicotinamide ribonucleotide phosphohydrolase (EC 3.1.3.5), encoded by WP_085314879.1.
- ATP + Nicotinate D-ribonucleoside => ADP + H+ + Nicotinate D-ribonucleotide in the cytosol. Nicotinate D-ribonucleotide synthase (ATP) (EC 2.7.1.173), encoded by WP_085314879.1.
- H2O + Nicotinate D-ribonucleotide => Phosphate + Nicotinate D-ribonucleoside in the cytosol. 5'-nucleotidase (EC 3.1.3.5), no gene assigned.

Genes: WP_085314407.1, WP_085316976.1, WP_085317244.1, WP_085314879.1